# Protein biosynthesis > ribosome biogenesis > large ribosomal subunit (LSU) > LSU proteome > component RPL3

Organism: Musa acuminata
Source: MapMan bin assignment (PLAZA 5.0)

Genes assigned to this bin (5):
Ma00_g03400, Ma05_g01000, Ma05_g01250, Ma07_g03230, Ma11_g08620

Identifier: 17.1.2.1.1
Parent bin: Protein biosynthesis > ribosome biogenesis > large ribosomal subunit (LSU) > LSU proteome
